Glyoxylate cycle in Thiobacillus denitrificans

Class: Carbohydrate metabolism. Proteins placed by automatic annotation (unreviewed entries).

Sub-pathway: (S)-malate from isocitrate
Step 2 of 2: malate synthase (EC 2.3.3.9). Genes: glcB (ABW22_10545, A0A119CVU3)
  glyoxylate + acetyl-CoA + H2O = (S)-malate + CoA + H(+) [RHEA:18181]
